A KEGG organism pathway
Organism: Dissulfurispira thermophila (Prokaryotes > Bacteria > Nitrospirota > Dissulfurispira)
Projected from a reference pathway through KEGG orthologs, so not all of it need apply to this organism.

Genes:
* recJ (JZK55_18600): single-stranded-DNA-specific exonuclease RecJ [K07462; EC 3.1.-.-]
* JZK55_20060: single-stranded DNA-binding protein [K03111]
* recO (JZK55_16350): DNA repair protein RecO [K03584]
* recR (JZK55_15320): recombination protein RecR [K06187]
* recA (JZK55_14550): protein RecA [K03553]
* ruvA (JZK55_18430): Holliday junction ATP-dependent DNA helicase RuvA [K03550]
* ruvB (JZK55_18420): Holliday junction ATP-dependent DNA helicase RuvB [K03551; EC 5.6.2.4]
* ruvC (JZK55_18440): crossover junction endodeoxyribonuclease RuvC [K01159; EC 3.1.21.10]
* recG (JZK55_18120): ATP-dependent DNA helicase RecG [K03655; EC 5.6.2.4]
* JZK55_22810: DNA-directed DNA polymerase [K02337; EC 2.7.7.7]
* dnaN (JZK55_00020): DNA polymerase III subunit beta [K02338; EC 2.7.7.7]
* JZK55_15300: DNA polymerase III, subunit gamma and tau [K02343; EC 2.7.7.7]
* JZK55_01710: DNA polymerase III subunit delta [K02340; EC 2.7.7.7]
* JZK55_05850: DNA polymerase III subunit delta' [K02341; EC 2.7.7.7]
* JZK55_01050: DNA polymerase III subunit epsilon [K02342; EC 2.7.7.7]
* priA (JZK55_15540): putative primosomal protein N' [K04066; EC 5.6.2.4]

Name of this pathway: Homologous recombination - Dissulfurispira thermophila
KEGG pathway dtp03440
Class: Genetic Information Processing > Replication and repair
